UDP-alpha-D-glucuronate biosynthesis in Anopheles melas

Class: Nucleotide-sugar biosynthesis. Proteins placed by automatic annotation (unreviewed entries).

Sub-pathway: UDP-alpha-D-glucuronate from UDP-alpha-D-glucose
Step 1 of 1: UDP-glucose 6-dehydrogenase (EC 1.1.1.22). Genes: AMEC012562 (A0A182U286)
  UDP-alpha-D-glucose + 2 NAD(+) + H2O = UDP-alpha-D-glucuronate + 2 NADH + 3 H(+) [RHEA:23596]
